Organism: Ficus carica

Inferred computationally, by protein orthology, from the curated rice pathway; names of forms and residue numbers follow that pathway's proteins.

Steps (the source gives no order; links and order are inferred where one step's product is used by another):

1. (1->4)-beta-D-glucan + UDP-xyl -> GXGG xyloglucan + UDP
Inputs: (1->4)-beta-D-glucan + UDP-Xyl
Outputs: GXGG xyloglucan + UDP
Location: Golgi lumen
Where:
  UDP-Xyl = UDP-alpha-D-xylose(2-)
  GXGG xyloglucan = GXGG xylogulcan
Next: step 2

2. UDP-xyl + GXGG xyloglucan -> XXXG xyloglucan + UDP
Inputs: 2 UDP-Xyl + GXGG xyloglucan
Outputs: XXXG xyloglucan + 2 H+ + 2 UDP
Location: Golgi lumen
Catalysed by: Xyloglucan Xylosyl transferase, xyloglucan 6-xylosyltransferase activity (EC 2.4.2.39)
Where:
  XXXG xyloglucan = XXXG xylogulcan
  Xyloglucan Xylosyl transferase = any of Homologues of Xyloglucan Xylosyl transferase (LOC_Os02g49140), Homologues of Xyloglucan Xylosyl transferase (LOC_Os12g05380)
  Homologues of Xyloglucan Xylosyl transferase (LOC_Os02g49140) = any of FCD_00014572, FCD_00006140
  Homologues of Xyloglucan Xylosyl transferase (LOC_Os12g05380) = any of FCD_00014863, FCD_00007919
Next: step 3

3. XXXG xyloglucan + UDP-Gal -> XXLG xyloglucan + UDP
Inputs: XXXG xyloglucan + UDP-Gal
Outputs: XXLG xyloglucan + UDP
Location: Golgi lumen
Catalysed by: FCD_00000401, hexosyltransferase activity (EC 2.4.1)
Where:
  UDP-Gal = UDP-alpha-D-galactose(2-)
  XXLG xyloglucan = XXLG xylogulcan

4. XLLG xyloglucan + GDP-fuc -> XLFG xyloglucan + GDP
Inputs: XLLG xyloglucan + GDP-Fuc
Outputs: XLFG xyloglucan + GDP + H+
Location: Golgi lumen
Catalysed by: alpha-1,2-fucosyltransferase, 3-galactosyl-N-acetylglucosaminide 4-alpha-L-fucosyltransferase activity (EC 2.4.1.65)
Where:
  XLLG xyloglucan = XLLG xylogulcan
  GDP-Fuc = GDP-beta-L-fucose(2-)
  XLFG xyloglucan = XLFG xylogulcan
  alpha-1,2-fucosyltransferase = any of FCD_00018168, FCD_00000401

Participating genes (6): FCD_00000401, FCD_00006140, FCD_00007919, FCD_00014572, FCD_00014863, FCD_00018168

These steps make up the pathway: Xyloglucan biosynthesis
Plant Reactome R-FCR-5655101; GO: xyloglucan biosynthetic process (GO:0009969)

Part of: Carbohydrate metabolism